Fatty acid beta-oxidation in Pyrolobus fumarii 1A

Class: Lipid metabolism. Proteins placed by automatic annotation (unreviewed entries).

Other members. Genes: Pyrfu_1428 (G0EH62)
